One subsystem of EMBL GEMs Caldisericum exile AZM16c01, a genome-scale metabolic model of Caldisericum exile AZM16c01: 3 reactions and 1 gene.
The model file names no subsystems; reactions are grouped by the subsystem or pathway that their identifiers have in BiGG, VMH, KEGG or MetaCyc, so a group may be only a fragment of its pathway.

- L-Homoserine + NAD+ <=> L-Aspartate 4-semialdehyde + H+ + NADH in the cytosol. HSDx (EC 1.1.1.3), no gene assigned.
- L-Allo-threonine => Acetaldehyde + Glycine in the cytosol. L-allo-Threonine Aldolase (EC 4.1.2.5), encoded by WP_014453282.1.
- L-Threonine => Acetaldehyde + Glycine in the cytosol. Threonine aldolase (EC 4.1.2.5), encoded by WP_014453282.1.

Subsystem: Glycine, serine, alanine, and threonine metabolism